A KEGG organism pathway
Organism: Sylvia atricapilla (blackcap) (Eukaryotes > Animals > Birds > Passeriformes)
Projected from a reference pathway through KEGG orthologs, so not all of it need apply to this organism.
Only part of this genome's gene assignments is listed here.

## Reactions
Malonyl-[acp] methyl ester => 3-Ketoglutaryl-[acp] methyl ester. Malonyl-[acp] methyl ester + Malonyl-[acyl-carrier protein] <=> 3-Ketoglutaryl-[acp] methyl ester + CO2 + Acyl-carrier protein (R10115, EC 2.3.1.179). Catalysed by 3-oxoacyl-[acyl-carrier-protein] synthase II: OXSM (136361806).
Glutaryl-[acp] methyl ester => 3-Ketopimeloyl-[acp] methyl ester. Glutaryl-[acp] methyl ester + Malonyl-[acyl-carrier protein] <=> 3-Ketopimeloyl-[acp] methyl ester + CO2 + Acyl-carrier protein (R10119, EC 2.3.1.179). Catalysed by 3-oxoacyl-[acyl-carrier-protein] synthase II: OXSM.
Biotin => Biotinyl-5'-AMP. ATP + Biotin <=> Diphosphate + Biotinyl-5'-AMP (R01074, EC 6.3.4.10, 6.3.4.11, 6.3.4.15, 6.3.4.9). Catalysed by biotin---protein ligase: HLCS (136358224).
Biotinyl-5'-AMP => Holo-[carboxylase]. Biotinyl-5'-AMP + Apo-[carboxylase] <=> AMP + Holo-[carboxylase] (R05145, EC 6.3.4.10, 6.3.4.11, 6.3.4.15, 6.3.4.9). Catalysed by biotin---protein ligase: HLCS.
Biocytin => L-Lysine + Biotin. Biocytin + H2O <=> Biotin + L-Lysine (R01077, EC 3.5.1.12). Catalysed by biotinidase: BTD (136361508).

This pathway is Biotin metabolism - Sylvia atricapilla (blackcap).
KEGG pathway sati00780
Class: Metabolism > Metabolism of cofactors and vitamins
